Protein translocation > chloroplast > inner envelope TIC translocation system > regulatory factor (Tic22)
Davidia involucrata, MapMan bin assignment (PLAZA 5.0)

Identifier: 23.1.3.6
Parent bin: Protein translocation > chloroplast > inner envelope TIC translocation system

Genes assigned to this bin (2):
- Dinv32165
- Dinv39321
